Gluconeogenesis in Marinobacterium lutimaris

Class: Carbohydrate biosynthesis. Proteins placed by automatic annotation (unreviewed entries).

Member: pyruvate, water dikinase (EC 2.7.9.2). Genes: SAMN05444390_1011022 (A0A1H5WEH6)
  pyruvate + ATP + H2O = phosphoenolpyruvate + AMP + phosphate + 2 H(+) [RHEA:11364]
Member: glucose-6-phosphate isomerase (EC 5.3.1.9). Genes: pgi (SAMN05444390_102505, A0A1H6BAX1)
  alpha-D-glucose 6-phosphate = beta-D-fructose 6-phosphate [RHEA:11816]
Member: triose-phosphate isomerase (EC 5.3.1.1). Genes: tpiA (SAMN05444390_10541, A0A1H6D5G2)
  D-glyceraldehyde 3-phosphate = dihydroxyacetone phosphate [RHEA:18585]
Member: phosphoenolpyruvate carboxykinase (ATP) (EC 4.1.1.49). Genes: pckA (SAMN05444390_104333, A0A1H6CZ80)
  oxaloacetate + ATP = phosphoenolpyruvate + ADP + CO2 [RHEA:18617]
